guanosine ribonucleotides de novo biosynthesis

Organism: Manihot esculenta
Source: CassavaCyc enzyme list, placed on PMN pathways by enzyme name (computationally predicted pathway/genome database)

Identifier: PWY-7221
Pathway class: Purine Riboucleotide De Novo Biosynthesis
Part of: superpathway of purine nucleotides de novo biosynthesis I; superpathway of guanosine nucleotides de novo biosynthesis I
Linked pathways: IMP -> Inosine-5'-phosphate Biosynthesis; GDP -> guanosine deoxyribonucleotides de novo biosynthesis I; GTP -> guanosine deoxyribonucleotides de novo biosynthesis II
Evidence in the reference record: experimental

Summary (from the reference record of this pathway):
The first purine nucleotide that is synthesized de novo is IMP. IMP is converted to XMP by the enzyme inosine 5'-monophosphate dehydrogenase, and the latter is converted to the first guanosine nucleotide, GMP, by the action of GMP synthetase, an enzyme that can use either glutamine or ammonia as substrate. GMP is phosphorylated to GDP and subsequently to GTP by the enzymes guanylate kinase and nucleoside diphosphate kinase, respectively. In bacterial systems genetic studies indicate that the majority of de novo purine biosynthetic genes are unlinked but may act as a single unit of regulation controlled by the `purR' repressor protein [PMID 2404765].

Reactions in order:
1. IMP + H2O + NAD+ <=> XMP + NADH + H+ (EC 1.1.1.205; IMP-DEHYDROG-RXN)
   enzyme: inosine 5'-monophosphate dehydrogenase, encoded by Manes.03G079800
2. XMP + H2O + L-glutamine + ATP => 2 H+ + L-glutamate + GMP + diphosphate + AMP (EC 6.3.5.2; GMP-SYN-GLUT-RXN)
   enzyme: xanthosine-5'-phosphate:L-glutamine amido-ligase (AMP-forming), encoded by Manes.02G019600, Manes.08G013300
3. ATP + GMP <=> ADP + GDP (EC 2.7.4.8; GUANYL-KIN-RXN)
   enzyme: guanylate kinase, encoded by Manes.03G186400, Manes.09G025300, Manes.08G049000
4. ATP + GDP => ADP + GTP (EC 2.7.4.6; GDPKIN-RXN)
   no enzyme is linked to this step in the database

Genes (6): Manes.03G079800, Manes.02G019600, Manes.08G013300, Manes.03G186400, Manes.09G025300, Manes.08G049000
